# Amino sugar and nucleotide sugar metabolism - Agromyces archimandritae
KEGG pathway aarc00520
Organism: Agromyces archimandritae (Prokaryotes > Bacteria > Actinomycetota > Agromyces)
The steps and any description are KEGG's general ones. This genome's genes are matched to them by orthology.
Class: Metabolism > Glycan biosynthesis and metabolism

UDP-MurNAc biosynthesis, Fru-6P => UDP-MurNAc (module M00995, complete in this genome)
Step 1: D-Fructose 6-phosphate => D-Glucosamine 6-phosphate. L-Glutamine + D-Fructose 6-phosphate <=> L-Glutamate + D-Glucosamine 6-phosphate (R00768, EC 2.6.1.16). Catalysed by glutamine---fructose-6-phosphate transaminase (isomerizing): glmS (G127AT_04380).
Step 2: D-Glucosamine 6-phosphate <=> alpha-D-Glucosamine 1-phosphate. alpha-D-Glucosamine 1-phosphate <=> D-Glucosamine 6-phosphate (R02060, EC 5.4.2.10). Catalysed by phosphoglucosamine mutase: G127AT_04390.
Step 3: alpha-D-Glucosamine 1-phosphate => N-Acetyl-alpha-D-glucosamine 1-phosphate. Acetyl-CoA + alpha-D-Glucosamine 1-phosphate <=> CoA + N-Acetyl-alpha-D-glucosamine 1-phosphate (R05332, EC 2.3.1.157). Catalysed by bifunctional UDP-N-acetylglucosamine pyrophosphorylase / glucosamine-1-phosphate N-acetyltransferase: glmU (G127AT_12685).
Step 4: N-Acetyl-alpha-D-glucosamine 1-phosphate => UDP-N-acetyl-alpha-D-glucosamine. UTP + N-Acetyl-alpha-D-glucosamine 1-phosphate <=> Diphosphate + UDP-N-acetyl-alpha-D-glucosamine (R00416, EC 2.7.7.23). Catalysed by bifunctional UDP-N-acetylglucosamine pyrophosphorylase / glucosamine-1-phosphate N-acetyltransferase: glmU.
Step 5: UDP-N-acetyl-alpha-D-glucosamine => UDP-N-acetyl-3-(1-carboxyvinyl)-D-glucosamine. Phosphoenolpyruvate + UDP-N-acetyl-alpha-D-glucosamine <=> UDP-N-acetyl-3-(1-carboxyvinyl)-D-glucosamine + Orthophosphate (R00660, EC 2.5.1.7). Catalysed by UDP-N-acetylglucosamine 1-carboxyvinyltransferase: murA (G127AT_14435).
Step 6: UDP-N-acetyl-3-(1-carboxyvinyl)-D-glucosamine => UDP-N-acetylmuramate. UDP-N-acetylmuramate + NAD+ <=> UDP-N-acetyl-3-(1-carboxyvinyl)-D-glucosamine + NADH + H+ (R03191, EC 1.3.1.98). Catalysed by UDP-N-acetylmuramate dehydrogenase: G127AT_10080. Alternatively: UDP-N-acetylmuramate + NADP+ <=> UDP-N-acetyl-3-(1-carboxyvinyl)-D-glucosamine + NADPH + H+ (R03192, EC 1.3.1.98). Catalysed by UDP-N-acetylmuramate dehydrogenase: G127AT_10080.

UDP-Glc biosynthesis, Glc => UDP-Glc (module M00549, complete in this genome)
Step 1: alpha-D-Glucose => alpha-D-Glucose 6-phosphate. ATP + alpha-D-Glucose <=> ADP + alpha-D-Glucose 6-phosphate (R01786, EC 2.7.1.2). Catalysed by glucokinase: G127AT_01260, G127AT_02345, G127AT_11530. Alternatively: Polyphosphate + alpha-D-Glucose <=> Polyphosphate + alpha-D-Glucose 6-phosphate (R02189, EC 2.7.1.63). Catalysed by polyphosphate glucokinase: G127AT_00665.
Step 2: alpha-D-Glucose 6-phosphate <=> D-Glucose 1-phosphate. D-Glucose 1-phosphate <=> alpha-D-Glucose 6-phosphate (R00959, EC 5.4.2.2). Catalysed by phosphoglucomutase: G127AT_09355.
Step 3: D-Glucose 1-phosphate <=> UDP-glucose. UTP + D-Glucose 1-phosphate <=> Diphosphate + UDP-glucose (R00289, EC 2.7.7.9). Catalysed by UTP--glucose-1-phosphate uridylyltransferase: galU (G127AT_12050).

GDP-Man biosynthesis, Fru-6P => GDP-Man (module M01000, complete in this genome)
Step 1: D-Fructose 6-phosphate <=> D-Mannose 6-phosphate. D-Mannose 6-phosphate <=> D-Fructose 6-phosphate (R00772, EC 5.3.1.8). Catalysed by mannose-6-phosphate isomerase: manA (G127AT_03205).
Step 2: D-Mannose 6-phosphate <=> D-Mannose 1-phosphate (R01818, EC 5.4.2.8). Catalysed by phosphomannomutase: G127AT_03155, G127AT_03530.
Step 3: D-Mannose 1-phosphate <=> GDP-mannose. GTP + D-Mannose 1-phosphate <=> Diphosphate + GDP-mannose (R00885, EC 2.7.7.13). Catalysed by mannose-1-phosphate guanylyltransferase: G127AT_03580.

UDP-Gal biosynthesis, Gal => UDP-Gal (module M00554, complete in this genome)
Step 1: alpha-D-Galactose => alpha-D-Galactose 1-phosphate. ATP + alpha-D-Galactose <=> ADP + alpha-D-Galactose 1-phosphate (R01092, EC 2.7.1.6). Catalysed by galactokinase: galK (G127AT_11635).
Step 2: alpha-D-Galactose 1-phosphate <=> UDP-alpha-D-galactose. UDP-glucose + alpha-D-Galactose 1-phosphate <=> D-Glucose 1-phosphate + UDP-alpha-D-galactose (R00955, EC 2.7.7.12). Catalysed by UDPglucose--hexose-1-phosphate uridylyltransferase: G127AT_11640.

UDP-Galf biosynthesis, UDP-Glc => UDP-Galf (module M01004, complete in this genome)
Step 1: UDP-glucose <=> UDP-alpha-D-galactose (R00291, EC 5.1.3.2). Catalysed by UDP-glucose 4-epimerase: galE (G127AT_03185), galE (G127AT_03375), G127AT_11240.
Step 2: UDP-alpha-D-galactose <=> UDP-alpha-D-galactofuranose (R00505, EC 5.4.99.9). Catalysed by UDP-galactopyranose mutase: glf (G127AT_03365).

Further reactions
- 1,6-Anhydro-N-acetyl-beta-muramate => N-Acetylmuramic acid 6-phosphate. ATP + 1,6-Anhydro-N-acetyl-beta-muramate + H2O <=> ADP + N-Acetylmuramic acid 6-phosphate (R12755, EC 2.7.1.170). Catalysed by anhydro-N-acetylmuramic acid kinase: G127AT_05295.
- UDP-glucose => UDP-glucuronate. UDP-glucose + H2O + 2 NAD+ <=> UDP-glucuronate + 2 NADH + 2 H+ (R00286, EC 1.1.1.22). Catalysed by UDPglucose 6-dehydrogenase: G127AT_03225.
- D-Glucosamine 6-phosphate => D-Fructose 6-phosphate. D-Glucosamine 6-phosphate + H2O <=> D-Fructose 6-phosphate + Ammonia (R00765, EC 3.5.99.6). Catalysed by glucosamine-6-phosphate deaminase: G127AT_11535.
- Chitin => N-Acetyl-D-glucosamine. Chitin + H2O <=> N-Acetyl-D-glucosamine + Chitin (R01206, EC 3.2.1.14). Catalysed by chitinase: G127AT_13525.
- N-Acetyl-D-glucosamine 6-phosphate => D-Glucosamine 6-phosphate. N-Acetyl-D-glucosamine 6-phosphate + H2O <=> D-Glucosamine 6-phosphate + Acetate (R02059, EC 3.5.1.25). Catalysed by N-acetylglucosamine-6-phosphate deacetylase: nagA (G127AT_11590).
- Chitin => Chitobiose. Chitin + H2O <=> Chitobiose + Chitin (R02334, EC 3.2.1.14). Catalysed by chitinase: G127AT_13525.
- Chitobiose => N-Acetyl-D-glucosamine. Chitobiose + H2O <=> 2 N-Acetyl-D-glucosamine (R00022, EC 3.2.1.52). Catalysed by beta-N-acetylhexosaminidase: G127AT_00130, G127AT_11525, G127AT_12365; hexosaminidase: G127AT_09635.
- N-Acetylmuramic acid 6-phosphate <=> N-Acetyl-D-glucosamine 6-phosphate. (R)-Lactate + N-Acetyl-D-glucosamine 6-phosphate <=> N-Acetylmuramic acid 6-phosphate + H2O (R08555, EC 4.2.1.126). Catalysed by N-acetylmuramic acid 6-phosphate etherase: G127AT_05255, murQ (G127AT_12360).
- alpha-D-Glucose 6-phosphate <=> beta-D-Fructose 6-phosphate (R02740, EC 5.3.1.9). Catalysed by glucose-6-phosphate isomerase: G127AT_15675.
- alpha-D-Glucose 6-phosphate <=> D-Fructose 6-phosphate (R13199, EC 5.3.1.9). Catalysed by glucose-6-phosphate isomerase: G127AT_15675.
- UDP-L-arabinose <=> UDP-L-arabinofuranose (R09009, EC 5.4.99.9). Catalysed by UDP-galactopyranose mutase: glf.
- GDP-L-fucose <=> GDP-4-dehydro-6-deoxy-D-mannose. GDP-L-fucose + NADP+ <=> GDP-4-dehydro-6-deoxy-D-mannose + NADPH + H+ (R05692, EC 1.1.1.271). Catalysed by GDP-L-fucose synthase: G127AT_04190.

Other genes on the map
- gmd (G127AT_04195): GDP-mannose 4,6-dehydratase [K01711; EC 4.2.1.47]

Modules complete in this genome
- UDP-Glc biosynthesis, Glc => UDP-Glc (M00549)
- UDP-Gal biosynthesis, Gal => UDP-Gal (M00554)
- UDP-GlcNAc biosynthesis, prokaryotes, Fru-6P => UDP-GlcNAc (M00909)
- UDP-MurNAc biosynthesis, Fru-6P => UDP-MurNAc (M00995)
- UDP-Galf biosynthesis, UDP-Glc => UDP-Galf (M01004)
- GDP-Man biosynthesis, Fru-6P => GDP-Man (M01000)
